Galactose metabolism in Lachnospiraceae nov ERR1203964
Subsystem of AGORA2 Lachnospiraceae nov ERR1203964, a genome-scale metabolic model of Lachnospiraceae nov ERR1203964, version 2.01. It holds 4 reactions and 16 genes.
Reactions are grouped by the subsystem they have in other AGORA2 strains.

- H2O + Lactose → D-Galactose + D-glucose in the cytoplasm. b-galactosidase (EC 3.2.1.23), encoded by ERR1203964.contigs.RAST.CDS.869 or ERR1203964.contigs.RAST.CDS.148 or ERR1203964.contigs.RAST.CDS.187 or ERR1203964.contigs.RAST.CDS.1121 or ERR1203964.contigs.RAST.CDS.1347 or ERR1203964.contigs.RAST.CDS.1123 or ERR1203964.contigs.RAST.CDS.3292 or ERR1203964.contigs.RAST.CDS.1255 or ERR1203964.contigs.RAST.CDS.1594 or ERR1203964.contigs.RAST.CDS.149 or ERR1203964.contigs.RAST.CDS.870.
- ATP + D-Galactose → ADP + D-galactopyranose 1-phosphate + H+ in the cytoplasm. Galactokinase (EC 2.7.1.6), encoded by ERR1203964.contigs.RAST.CDS.784.
- D-galactopyranose 1-phosphate + H+ + UTP ⇌ Diphosphate + UDP-D-galactose(2-) in the cytoplasm. Galactose-1-Phosphate Uridylyltransferase (EC 2.7.7.10, 2.7.7.64), encoded by ERR1203964.contigs.RAST.CDS.783.
- UDPglucose ⇌ UDP-D-galactose(2-) in the cytoplasm. UDPglucose 4-Epimerase (EC 5.1.3.2), encoded by ERR1203964.contigs.RAST.CDS.2061 or ERR1203964.contigs.RAST.CDS.2449 or ERR1203964.contigs.RAST.CDS.1083.

Genes: ERR1203964.contigs.RAST.CDS.784, ERR1203964.contigs.RAST.CDS.783, ERR1203964.contigs.RAST.CDS.869, ERR1203964.contigs.RAST.CDS.148, ERR1203964.contigs.RAST.CDS.187, ERR1203964.contigs.RAST.CDS.1121, ERR1203964.contigs.RAST.CDS.1347, ERR1203964.contigs.RAST.CDS.1123, ERR1203964.contigs.RAST.CDS.3292, ERR1203964.contigs.RAST.CDS.1255, ERR1203964.contigs.RAST.CDS.1594, ERR1203964.contigs.RAST.CDS.149, ERR1203964.contigs.RAST.CDS.870, ERR1203964.contigs.RAST.CDS.2061, ERR1203964.contigs.RAST.CDS.2449, ERR1203964.contigs.RAST.CDS.1083